Organism: Saccharothrix texasensis. Proteins placed by automatic annotation (unreviewed entries).

Sub-pathway: IMP from 5-formamido-1-(5-phospho-D-ribosyl)imidazole-4-carboxamide
Step 1 of 1: IMP cyclohydrolase (EC 3.5.4.10); phosphoribosylaminoimidazolecarboxamide formyltransferase (EC 2.1.2.3). Genes: purH (EDD40_5387, A0A3N1HBV8)
  IMP + H2O = 5-formamido-1-(5-phospho-D-ribosyl)imidazole-4-carboxamide [RHEA:18445]
  (6R)-10-formyltetrahydrofolate + 5-amino-1-(5-phospho-beta-D-ribosyl)imidazole-4-carboxamide = 5-formamido-1-(5-phospho-D-ribosyl)imidazole-4-carboxamide + (6S)-5,6,7,8-tetrahydrofolate [RHEA:22192]

Sub-pathway: N(1)-(5-phospho-D-ribosyl)glycinamide from 5-phospho-alpha-D-ribose 1-diphosphate
Step 1 of 2: amidophosphoribosyltransferase (EC 2.4.2.14). Genes: purF (EDD40_4978, A0A3N1HAW3)
  5-phospho-beta-D-ribosylamine + L-glutamate + diphosphate = 5-phospho-alpha-D-ribose 1-diphosphate + L-glutamine + H2O [RHEA:14905]
Step 2 of 2: phosphoribosylamine--glycine ligase (EC 6.3.4.13). Genes: purD (EDD40_4927, A0A3N1HAQ0)
  5-phospho-beta-D-ribosylamine + glycine + ATP = N(1)-(5-phospho-beta-D-ribosyl)glycinamide + ADP + phosphate + H(+) [RHEA:17453]

Sub-pathway: N(2)-formyl-N(1)-(5-phospho-D-ribosyl)glycinamide from N(1)-(5-phospho-D-ribosyl)glycinamide (10-formyl THF route)
Step 1 of 1: phosphoribosylglycinamide formyltransferase 1 (EC 2.1.2.2). Genes: purN (EDD40_5386, A0A3N1HBW2)
  N(1)-(5-phospho-beta-D-ribosyl)glycinamide + (6R)-10-formyltetrahydrofolate = N(2)-formyl-N(1)-(5-phospho-beta-D-ribosyl)glycinamide + (6S)-5,6,7,8-tetrahydrofolate + H(+) [RHEA:15053]

Sub-pathway: 5-amino-1-(5-phospho-D-ribosyl)imidazole from N(2)-formyl-N(1)-(5-phospho-D-ribosyl)glycinamide
Step 1 of 2: phosphoribosylformylglycinamidine synthase (EC 6.3.5.3). Genes: purS (EDD40_4954, A0A3N1HAK5), purL (EDD40_4956, A0A3N1HAV6)
  N(2)-formyl-N(1)-(5-phospho-beta-D-ribosyl)glycinamide + L-glutamine + ATP + H2O = 2-formamido-N(1)-(5-O-phospho-beta-D-ribosyl)acetamidine + L-glutamate + ADP + phosphate + H(+) [RHEA:17129]
Step 1 of 2: phosphoribosylformylglycinamidine synthase (EC 6.3.5.3); glutaminase (EC 3.5.1.2). Genes: purQ (EDD40_4955, A0A3N1HAM2)
  N(2)-formyl-N(1)-(5-phospho-beta-D-ribosyl)glycinamide + L-glutamine + ATP + H2O = 2-formamido-N(1)-(5-O-phospho-beta-D-ribosyl)acetamidine + L-glutamate + ADP + phosphate + H(+) [RHEA:17129]
  L-glutamine + H2O = L-glutamate + NH4(+) [RHEA:15889]
Step 2 of 2: phosphoribosylformylglycinamidine cyclo-ligase (EC 6.3.3.1). Genes: purM (EDD40_4979, A0A3N1HAP3)
  2-formamido-N(1)-(5-O-phospho-beta-D-ribosyl)acetamidine + ATP = 5-amino-1-(5-phospho-beta-D-ribosyl)imidazole + ADP + phosphate + H(+) [RHEA:23032]

Sub-pathway: 5-amino-1-(5-phospho-D-ribosyl)imidazole-4-carboxylate from 5-amino-1-(5-phospho-D-ribosyl)imidazole (N5-CAIR route)
Step 1 of 2: 5-(carboxyamino)imidazole ribonucleotide synthase (EC 6.3.4.18). Genes: purK (EDD40_5542, A0A3N1HCE4)
  5-amino-1-(5-phospho-beta-D-ribosyl)imidazole + hydrogencarbonate + ATP = 5-carboxyamino-1-(5-phospho-D-ribosyl)imidazole + ADP + phosphate + 2 H(+) [RHEA:19317]
Step 2 of 2: 5-(carboxyamino)imidazole ribonucleotide mutase (EC 5.4.99.18). Genes: purE (EDD40_5543, A0A3N1HCB5)
  5-carboxyamino-1-(5-phospho-D-ribosyl)imidazole + H(+) = 5-amino-1-(5-phospho-D-ribosyl)imidazole-4-carboxylate [RHEA:13193]

Sub-pathway: 5-amino-1-(5-phospho-D-ribosyl)imidazole-4-carboxamide from 5-amino-1-(5-phospho-D-ribosyl)imidazole-4-carboxylate
Step 1 of 2: phosphoribosylaminoimidazolesuccinocarboxamide synthase (EC 6.3.2.6). Genes: purC (EDD40_4949, A0A3N1HAK9)
  5-amino-1-(5-phospho-D-ribosyl)imidazole-4-carboxylate + L-aspartate + ATP = (2S)-2-[5-amino-1-(5-phospho-beta-D-ribosyl)imidazole-4-carboxamido]succinate + ADP + phosphate + 2 H(+) [RHEA:22628]
Step 2 of 2: adenylosuccinate lyase (EC 4.3.2.2). Genes: EDD40_4944 (A0A3N1HAL5)
  N(6)-(1,2-dicarboxyethyl)-AMP = fumarate + AMP [RHEA:16853]
  (2S)-2-[5-amino-1-(5-phospho-beta-D-ribosyl)imidazole-4-carboxamido]succinate = 5-amino-1-(5-phospho-beta-D-ribosyl)imidazole-4-carboxamide + fumarate [RHEA:23920]

Sub-pathway: formate from 10-formyl-5,6,7,8-tetrahydrofolate
Step 1 of 1: formyltetrahydrofolate deformylase (EC 3.5.1.10). Genes: purU (EDD40_5085, A0A3N1HB32)
  (6R)-10-formyltetrahydrofolate + H2O = (6S)-5,6,7,8-tetrahydrofolate + formate + H(+) [RHEA:19833]

Pathway: IMP biosynthesis via de novo pathway (purine metabolism) in Saccharothrix texasensis.
